One subsystem of AGORA2 Lachnospiraceae nov ERR1204058, a genome-scale metabolic model of Lachnospiraceae nov ERR1204058, version 2.01: 7 reactions and 6 genes.
Reactions are grouped by the subsystem they have in other AGORA2 strains.

1. DCMP Deaminase, EC 3.5.4.12
   dCMP + H2O + H+ ⇌ dUMP + Ammonium  (cytoplasm)
   Genes: ERR1204058.contigs.RAST.CDS.1137

2. Deoxycytidine Deaminase, EC 3.5.4.5
   Deoxycytidine + H2O + H+ → Deoxyuridine + Ammonium  (cytoplasm)
   Genes: ERR1204058.contigs.RAST.CDS.3273

3. DUTP Diphosphatase, EC 3.6.1.-, 3.6.1.23, 3.6.1.9
   dUTP + H2O → dUMP + H+ + Diphosphate  (cytoplasm)
   Genes: ERR1204058.contigs.RAST.CDS.3265

4. P1,P4-Bis(5-nucleosyl)-tetraphosphate nucleotidohydrolase, EC 3.6.1.17
   H2O + P1,P4-Bis(5-uridyl) tetraphosphate; UppppU ⇌ 2 H+ + UMP + UTP  (cytoplasm)
   Genes: ERR1204058.contigs.RAST.CDS.412 or ERR1204058.contigs.RAST.CDS.3034

5. Cytidine Deaminase, EC 3.5.4.5
   Cytidine + H2O + H+ → Ammonium + Uridine  (cytoplasm)
   Genes: ERR1204058.contigs.RAST.CDS.3273

6. Pyrimidine-Nucleoside Phosphorylase (Uracil), EC 2.4.2.2, 2.4.2.3
   phosphate + Uridine ⇌ alpha-D-Ribose 1-phosphate + uracil  (cytoplasm)
   Genes: ERR1204058.contigs.RAST.CDS.2760

7. pyrimidine nucleoside phosphorylase cytosine, EC 2.4.2.2
   cytosine + alpha-D-Ribose 1-phosphate ⇌ Cytidine + phosphate  (cytoplasm)
   Genes: ERR1204058.contigs.RAST.CDS.2760

Genes: ERR1204058.contigs.RAST.CDS.3273, ERR1204058.contigs.RAST.CDS.1137, ERR1204058.contigs.RAST.CDS.3265, ERR1204058.contigs.RAST.CDS.2760, ERR1204058.contigs.RAST.CDS.412, ERR1204058.contigs.RAST.CDS.3034

Subsystem: Pyrimidine catabolism